EMBL GEMs Cryobacterium flavum CGMCC 1 11215: Transport
Organism: Cryobacterium flavum CGMCC 1 11215
71 reactions and 88 genes.
The model file names no subsystems; reactions are grouped by the subsystem or pathway that their identifiers have in BiGG, VMH, KEGG or MetaCyc, so a group may be only a fragment of its pathway.

1. 2 Phosphoglycolate transport inout via proton symport
   H+ [extracellular space] + 2-Phosphoglycolate [extracellular space] ⇌ 2-Phosphoglycolate [cytosol] + H+ [cytosol]

2. L arabinitol transport via passive diffusion
   L Arabinitol [extracellular space] ⇌ L Arabinitol [cytosol]

3. ACYSBMNt
   Acetyl-cystine-bimane [cytosol] ⇌ Acetyl-cystine-bimane [extracellular space]

4. Adenosine transport in via proton symport
   Adenosine [extracellular space] + H+ [extracellular space] → Adenosine [cytosol] + H+ [cytosol]
   Genes: WP_092338781.1

5. Agmatine/putrescine antiporter (periplasm)
   Putrescine [cytosol] + Agmatine [periplasm] ⇌ Agmatine [cytosol] + Putrescine [periplasm]

6. L asparagine reversible transport via proton symport
   L-Asparagine [extracellular space] + H+ [extracellular space] ⇌ L-Asparagine [cytosol] + H+ [cytosol]
   Genes: WP_092339510.1

7. BMNt
   Bimane [cytosol] ⇌ Bimane [extracellular space]

8. R R  butanediol transport
   R R 2 3 Butanediol [cytosol] ⇌ R R 2 3 Butanediol [extracellular space]

9. Calcium efflux  via ABC system, EC 3.6.3, 3.6.3.8
   ATP [cytosol] + Calcium [cytosol] + H2O [cytosol] → ADP [cytosol] + H+ [cytosol] + Phosphate [cytosol] + Calcium [extracellular space]
   Genes: WP_092340564.1

10. Cadmium transport out via ABC system, EC 3.6.3.46
   ATP [cytosol] + Cadmium [cytosol] + H2O [cytosol] → ADP [cytosol] + H+ [cytosol] + Phosphate [cytosol] + Cadmium [extracellular space]
   Genes: WP_092339293.1

11. Cadminum transport out via antiport
   Cadmium [cytosol] + H+ [extracellular space] + Potassium [extracellular space] → H+ [cytosol] + Potassium [cytosol] + Cadmium [extracellular space]
   Genes: WP_092341475.1

12. Choline transport via ABC system
   ATP [cytosol] + H2O [cytosol] + Choline [extracellular space] → ADP [cytosol] + Choline [cytosol] + H+ [cytosol] + Phosphate [cytosol]
   Genes: WP_092339781.1 and WP_092339782.1 and WP_092339783.1 and WP_092339784.1

13. Chloride transport via proton antiport (2:1) (periplasm)
   H+ [cytosol] + 2 Chloride [extracellular space] ⇌ 2 Chloride [cytosol] + H+ [extracellular space]

14. L-carnitine transport via ABC system
   ATP [cytosol] + H2O [cytosol] + L-Carnitine [extracellular space] → ADP [cytosol] + L-Carnitine [cytosol] + H+ [cytosol] + Phosphate [cytosol]
   Genes: WP_092339781.1 and WP_092339782.1 and WP_092339783.1 and WP_092339784.1

15. Cytosine transport in via proton symport
   Cytosine [extracellular space] + H+ [extracellular space] → Cytosine [cytosol] + H+ [cytosol]
   Genes: WP_092338781.1

16. D-alanine transport via proton symport
   D-Alanine [extracellular space] + H+ [extracellular space] ⇌ D-Alanine [cytosol] + H+ [cytosol]
   Genes: WP_092338881.1

17. D-serine transport via proton symport
   H+ [extracellular space] + D-Serine [extracellular space] ⇌ H+ [cytosol] + D-Serine [cytosol]
   Genes: WP_092338881.1

18. Iron (II) transport via ABC system
   ATP [cytosol] + H2O [cytosol] + Fe2+ [extracellular space] → ADP [cytosol] + Fe2+ [cytosol] + H+ [cytosol] + Phosphate [cytosol]
   Genes: WP_092339968.1 or (WP_092338533.1 and WP_092338535.1 and WP_092338537.1)

19. Ferric iron uptake, plasma membrane
   Fe3+ [extracellular space] → Fe3+ [cytosol]
   Genes: WP_092340747.1 and WP_092340748.1 and WP_092340799.1

20. Folate transport via proton simport
   H+ [extracellular space] + Folate [extracellular space] ⇌ H+ [cytosol] + Folate [cytosol]

21. D-fructose transport via PEP:Pyr PTS
   Phosphoenolpyruvate [cytosol] + D-Fructose [extracellular space] → D-Fructose 1-phosphate [cytosol] + Pyruvate [cytosol]
   Genes: WP_092340600.1

22. D-fructose transport in via proton symport (periplasm)
   D-Fructose [periplasm] + H+ [periplasm] → D-Fructose [cytosol] + H+ [cytosol]
   Genes: WP_092340614.1

23. Fumarate reversible transport via symport
   Fumarate [extracellular space] + H+ [extracellular space] ⇌ Fumarate [cytosol] + H+ [cytosol]
   Genes: WP_092340345.1 or WP_092341393.1

24. Galactitol transport via PEP:Pyr PTS
   Phosphoenolpyruvate [cytosol] + Galactitol [extracellular space] → Galactitol 1-phosphate [cytosol] + Pyruvate [cytosol]

25. D-galacturonate transport via proton symport, reversible
   D-Galacturonate [extracellular space] + H+ [extracellular space] ⇌ D-Galacturonate [cytosol] + H+ [cytosol]
   Genes: WP_092342307.1

26. D-glucose transport via ABC system, EC 3.6.3.17
   ATP [cytosol] + H2O [cytosol] + D-Glucose [extracellular space] → ADP [cytosol] + D-Glucose [cytosol] + H+ [cytosol] + Phosphate [cytosol]
   Genes: WP_092338584.1 and WP_092340648.1 and WP_092341838.1

27. D-gluconate transport via proton symport, reversible
   D-Gluconate [extracellular space] + H+ [extracellular space] ⇌ D-Gluconate [cytosol] + H+ [cytosol]
   Genes: WP_092339682.1

28. D-glucuronate transport via proton symport, reversible
   D-Glucuronate [extracellular space] + H+ [extracellular space] ⇌ D-Glucuronate [cytosol] + H+ [cytosol]
   Genes: WP_092342307.1

29. L-glutamine transport via ABC system, EC 3.6.3.21
   ATP [cytosol] + H2O [cytosol] + L-Glutamine [extracellular space] → ADP [cytosol] + L-Glutamine [cytosol] + H+ [cytosol] + Phosphate [cytosol]
   Genes: (WP_092340606.1 and WP_092340607.1 and WP_092340608.1) or (WP_092339995.1 and WP_092341067.1 and WP_092341068.1 and WP_092341069.1)

30. L-glutamate transport via ABC system, EC 3.6.3.21
   ATP [cytosol] + H2O [cytosol] + L-Glutamate [extracellular space] → ADP [cytosol] + L-Glutamate [cytosol] + H+ [cytosol] + Phosphate [cytosol]
   Genes: WP_092339995.1 and WP_092340200.1

31. L glutamate transport via proton symport  reversible
   L-Glutamate [extracellular space] + H+ [extracellular space] ⇌ L-Glutamate [cytosol] + H+ [cytosol]
   Genes: WP_092340345.1

32. Na+/glutamate symport
   L-Glutamate [extracellular space] + Sodium [extracellular space] → L-Glutamate [cytosol] + Sodium [cytosol]
   Genes: WP_092340345.1

33. Glycine transport via ABC system
   ATP [cytosol] + H2O [cytosol] + Glycine [periplasm] → ADP [cytosol] + Glycine [cytosol] + H+ [cytosol] + Phosphate [cytosol]
   Genes: WP_092339370.1 and WP_092339372.1 and WP_092339374.1 and WP_092339376.1 and WP_092339517.1

34. Glycine betaine transport via ABC system
   ATP [cytosol] + H2O [cytosol] + Glycine betaine [extracellular space] → ADP [cytosol] + Glycine betaine [cytosol] + H+ [cytosol] + Phosphate [cytosol]
   Genes: (WP_092341394.1 and WP_092341395.1 and WP_092341455.1) or (WP_092339781.1 and WP_092339782.1 and WP_092339783.1 and WP_092339784.1)

35. Glycine betaine transport via proton symport, reversible
   Glycine betaine [extracellular space] + H+ [extracellular space] ⇌ Glycine betaine [cytosol] + H+ [cytosol]
   Genes: WP_092340976.1

36. Sn-Glycerol 3-phosphate transport via ABC system, EC 3.6.3.20
   ATP [cytosol] + H2O [cytosol] + Glycerol 3-phosphate [extracellular space] → ADP [cytosol] + Glycerol 3-phosphate [cytosol] + H+ [cytosol] + Phosphate [cytosol]
   Genes: (WP_092339186.1 and WP_092340279.1 and WP_092341125.1) or (WP_092341838.1 and WP_092341998.1 and WP_092341999.1 and WP_092342000.1)

37. Glycerol transport via uniport (facilitated diffusion)
   Glycerol [extracellular space] → Glycerol [cytosol]
   Genes: WP_092339488.1

38. Hexadecanoate transport via proton symport
   H+ [periplasm] + Hexadecanoate (n-C16:0) [periplasm] → H+ [cytosol] + Hexadecanoate (n-C16:0) [cytosol]
   Genes: WP_092338325.1

39. L histidine reversible transport via proton symport
   H+ [extracellular space] + L-Histidine [extracellular space] ⇌ H+ [cytosol] + L-Histidine [cytosol]
   Genes: WP_092338220.1

40. Inosine transport in via proton symport
   H+ [extracellular space] + Inosine [extracellular space] → H+ [cytosol] + Inosine [cytosol]
   Genes: WP_092338781.1

41. Lactose transport via ABC system (import)
   ATP [cytosol] + H2O [cytosol] + Lactose [extracellular space] → ADP [cytosol] + H+ [cytosol] + Lactose [cytosol] + Phosphate [cytosol]
   Genes: WP_092338339.1 and WP_092338341.1 and WP_092338822.1

42. L LACt3
   L-Lactate [cytosol] + H+ [extracellular space] → H+ [cytosol] + L-Lactate [extracellular space]
   Genes: WP_092339511.1

43. L lysine transport out via proton antiport reversible
   L-Lysine [cytosol] + H+ [extracellular space] → H+ [cytosol] + L-Lysine [extracellular space]
   Genes: WP_092338625.1

44. L malate reversible transport via proton symport
   H+ [extracellular space] + L-Malate [extracellular space] ⇌ H+ [cytosol] + L-Malate [cytosol]
   Genes: WP_092340345.1 or WP_092341393.1

45. Maltose transport via ABC system, EC 3.6.3.19
   ATP [cytosol] + H2O [cytosol] + Maltose [extracellular space] → ADP [cytosol] + H+ [cytosol] + Maltose [cytosol] + Phosphate [cytosol]
   Genes: WP_092338584.1 and WP_092340648.1 and WP_092341838.1

46. MALTHPabc
   ATP [cytosol] + H2O [cytosol] + Maltoheptaose [extracellular space] → ADP [cytosol] + H+ [cytosol] + Maltoheptaose [cytosol] + Phosphate [cytosol]
   Genes: WP_092338584.1 and WP_092340648.1 and WP_092341838.1

47. L-methionine transport via ABC system
   ATP [cytosol] + H2O [cytosol] + L-Methionine [extracellular space] → ADP [cytosol] + H+ [cytosol] + L-Methionine [cytosol] + Phosphate [cytosol]
   Genes: WP_092340639.1 and WP_092340640.1 and WP_092340641.1

48. Magnesium transport in/out via permease (no H+)
   Magnesium [extracellular space] → Magnesium [cytosol]
   Genes: WP_092341551.1 or WP_092341566.1

49. Manganese transport in via proton symport
   H+ [extracellular space] + Mn2+ [extracellular space] → H+ [cytosol] + Mn2+ [cytosol]
   Genes: WP_092338118.1

50. Molybdate transport via ABC system, EC 3.6.3.29
   ATP [cytosol] + H2O [cytosol] + Molybdate [extracellular space] → ADP [cytosol] + H+ [cytosol] + Molybdate [cytosol] + Phosphate [cytosol]

51. Sodium proton antiporter (H:NA is 2)
   Sodium [cytosol] + 2 H+ [extracellular space] → 2 H+ [cytosol] + Sodium [extracellular space]
   Genes: WP_092340654.1

52. O-antigen unit (O5) translocase
   H+ [periplasm] + Undecaprenyl diphosphate galactose-rhamnose-mannose-abequose-acetyl [cytosol] → H+ [cytosol] + Undecaprenyl diphosphate galactose-rhamnose-mannose-abequose-acetyl [periplasm]

53. O-antigen unit (O5) translocase
   Undecaprenyl diphosphate galactose-rhamnose-mannose-abequose-acetyl [periplasm] → Undecaprenyl diphosphate galactose-rhamnose-mannose-abequose-acetyl [extracellular space]

54. Phosphate transport via ABC system, EC 3.6.3.27
   ATP [cytosol] + H2O [cytosol] + Phosphate [extracellular space] → ADP [cytosol] + H+ [cytosol] + 2 Phosphate [cytosol]
   Genes: WP_092341817.1 or WP_092342325.1

55. L-proline transport via ABC system
   ATP [cytosol] + H2O [cytosol] + L-Proline [extracellular space] → ADP [cytosol] + H+ [cytosol] + Phosphate [cytosol] + L-Proline [cytosol]
   Genes: (WP_092341394.1 and WP_092341395.1 and WP_092341455.1) or (WP_092339781.1 and WP_092339782.1 and WP_092339783.1 and WP_092339784.1)

56. L-serine transport via ABC system (periplasm)
   ATP [cytosol] + H2O [cytosol] + L-Serine [periplasm] → ADP [cytosol] + H+ [cytosol] + Phosphate [cytosol] + L-Serine [cytosol]
   Genes: WP_092339370.1 and WP_092339372.1 and WP_092339374.1 and WP_092339376.1 and WP_092339517.1

57. L serine reversible transport via proton symport
   H+ [extracellular space] + L-Serine [extracellular space] ⇌ H+ [cytosol] + L-Serine [cytosol]
   Genes: WP_092338881.1

58. SKMt2
   H+ [extracellular space] + Shikimate [extracellular space] ⇌ H+ [cytosol] + Shikimate [cytosol]
   Genes: WP_092339040.1

59. Sulfate transport in via proton symport
   H+ [extracellular space] + Sulfate [extracellular space] → H+ [cytosol] + Sulfate [cytosol]
   Genes: WP_092341552.1 or WP_092342115.1

60. L threonine reversible transport via proton symport
   H+ [extracellular space] + L-Threonine [extracellular space] ⇌ H+ [cytosol] + L-Threonine [cytosol]
   Genes: WP_092341594.1

61. Trehalose  transport via ABC system
   ATP [cytosol] + H2O [cytosol] + Trehalose [extracellular space] → ADP [cytosol] + H+ [cytosol] + Phosphate [cytosol] + Trehalose [cytosol]
   Genes: WP_092338584.1 and WP_092340648.1 and WP_092341838.1

62. Uracil transport in via proton symport
   H+ [extracellular space] + Uracil [extracellular space] → H+ [cytosol] + Uracil [cytosol]
   Genes: WP_092340962.1

63. D-xylose transport via ABC system
   ATP [cytosol] + H2O [cytosol] + D-Xylose [extracellular space] → ADP [cytosol] + H+ [cytosol] + Phosphate [cytosol] + D-Xylose [cytosol]
   Genes: (WP_092338584.1 and WP_092340648.1 and WP_092341838.1) or (WP_092340389.1 and WP_092340390.1 and WP_092340391.1) or (WP_092341270.1 and WP_092341287.1 and WP_092341513.1)

64. Citrate transport in via Zn complex
   Citrate [extracellular space] + H+ [extracellular space] + Zinc [extracellular space] → Citrate [cytosol] + H+ [cytosol] + Zinc [cytosol]

65. Zinc transport out via antiport
   Zinc [cytosol] + H+ [extracellular space] + Potassium [extracellular space] → H+ [cytosol] + Potassium [cytosol] + Zinc [extracellular space]
   Genes: WP_092341475.1

66. Cobalt transport via ABC system
   ATP [cytosol] + H2O [cytosol] + Co2+ [extracellular space] → ADP [cytosol] + Co2+ [cytosol] + H+ [cytosol] + Phosphate [cytosol]
   Genes: WP_092341142.1 and WP_092341143.1

67. Cobalt (Co+2) transport via diffusion (extracellular to cytoplasm)
   Co2+ [cytosol] ⇌ Co2+ [extracellular space]
   Genes: WP_092341566.1

68. Copper transport via ABC system, EC 3.6.3.4
   ATP [cytosol] + H2O [cytosol] + Cu2+ [extracellular space] → ADP [cytosol] + Cu2+ [cytosol] + H+ [cytosol] + Phosphate [cytosol]
   Genes: WP_092341430.1

69. Copper export via ATPase, EC 3.6.3.4
   ATP [cytosol] + Cu2+ [cytosol] + H2O [cytosol] → ADP [cytosol] + H+ [cytosol] + Phosphate [cytosol] + Cu2+ [extracellular space]
   Genes: WP_092340754.1 or WP_092340756.1 or WP_092341430.1 or WP_092341438.1 or WP_092341707.1

70. D-ribose transport via ABC system, EC 3.6.3.17
   ATP [cytosol] + H2O [cytosol] + D-Ribose [extracellular space] → ADP [cytosol] + H+ [cytosol] + Phosphate [cytosol] + D-Ribose [cytosol]
   Genes: (WP_092338584.1 and WP_092340648.1 and WP_092341838.1) or (WP_092339560.1 and WP_092341258.1 and WP_092341286.1 and WP_092341288.1)

71. D ribose transport out via ABC system
   ATP [cytosol] + H2O [cytosol] + D-Ribose [cytosol] → ADP [cytosol] + H+ [cytosol] + Phosphate [cytosol] + D-Ribose [extracellular space]
   Genes: WP_092339560.1 and WP_092341258.1 and WP_092341286.1 and WP_092341288.1

Genes: WP_092338781.1, WP_092339510.1, WP_092340564.1, WP_092339293.1, WP_092341475.1, WP_092339781.1, WP_092339782.1, WP_092339783.1, WP_092339784.1, WP_092341142.1, WP_092341143.1, WP_092341566.1, WP_092341430.1, WP_092340754.1, WP_092340756.1, WP_092341438.1, WP_092341707.1, WP_092338881.1, WP_092339968.1, WP_092338533.1, WP_092338535.1, WP_092338537.1, WP_092340747.1, WP_092340748.1, WP_092340799.1, WP_092340600.1, WP_092340614.1, WP_092340345.1, WP_092341393.1, WP_092342307.1, WP_092338584.1, WP_092340648.1, WP_092341838.1, WP_092339682.1, WP_092340606.1, WP_092340607.1, WP_092340608.1, WP_092339995.1, WP_092341067.1, WP_092341068.1, WP_092341069.1, WP_092340200.1, WP_092339370.1, WP_092339372.1, WP_092339374.1, WP_092339376.1, WP_092339517.1, WP_092341394.1, WP_092341395.1, WP_092341455.1, WP_092340976.1, WP_092339186.1, WP_092340279.1, WP_092341125.1, WP_092341998.1, WP_092341999.1, WP_092342000.1, WP_092339488.1, WP_092338325.1, WP_092338220.1, WP_092338339.1, WP_092338341.1, WP_092338822.1, WP_092339511.1, WP_092338625.1, WP_092340639.1, WP_092340640.1, WP_092340641.1, WP_092341551.1, WP_092338118.1, WP_092340654.1, WP_092341817.1, WP_092342325.1, WP_092339560.1, WP_092341258.1, WP_092341286.1, WP_092341288.1, WP_092339040.1, WP_092341552.1, WP_092342115.1, WP_092341594.1, WP_092340962.1, WP_092340389.1, WP_092340390.1, WP_092340391.1, WP_092341270.1, WP_092341287.1, WP_092341513.1